Organism: Coturnix japonica. Proteins placed by automatic annotation (unreviewed entries).

Member: diphthine--ammonia ligase (EC 6.3.1.14). Genes: DPH6 (A0A8C2U1J1)
  diphthine-[translation elongation factor 2] + NH4(+) + ATP = diphthamide-[translation elongation factor 2] + AMP + diphosphate + H(+) [RHEA:19753]
Member: 2-(3-amino-3-carboxypropyl)histidine synthase (EC 2.5.1.108). Genes: DPH1 (A0A8C2TJW0)
  L-histidyl-[translation elongation factor 2] + S-adenosyl-L-methionine = 2-[(3S)-amino-3-carboxypropyl]-L-histidyl-[translation elongation factor 2] + S-methyl-5'-thioadenosine + H(+) [RHEA:36783]
Member: diphthine methyl ester synthase (EC 2.1.1.314). Genes: DPH5 (A0A8C2UH74)
  2-[(3S)-amino-3-carboxypropyl]-L-histidyl-[translation elongation factor 2] + 4 S-adenosyl-L-methionine = diphthine methyl ester-[translation elongation factor 2] + 4 S-adenosyl-L-homocysteine + 3 H(+) [RHEA:42652]
Other members. Genes: DPH2 (A0A8C2TBI7)

Pathway: peptidyl-diphthamide biosynthesis (protein modification) in Coturnix japonica.
